Organism: Enterococcus cecorum DSM 20682 = ATCC 43198. Proteins placed by automatic annotation (unreviewed entries).

Sub-pathway: S-adenosyl-L-methionine from L-methionine
Step 1 of 1: methionine adenosyltransferase (EC 2.5.1.6). Genes: metK (OMO_01982, S1RSF2)
  L-methionine + ATP + H2O = S-adenosyl-L-methionine + phosphate + diphosphate [RHEA:21080]

Pathway: S-adenosyl-L-methionine biosynthesis (amino-acid biosynthesis) in Enterococcus cecorum DSM 20682 = ATCC 43198.
